# Pentose phosphate pathway - Candidatus Chlamydia sanziniae
KEGG pathway csaz00030
Organism: Candidatus Chlamydia sanziniae (Prokaryotes > Bacteria > Chlamydiota > Chlamydia)
Genes are placed on KEGG's reference pathway by orthology. The organism may not use every step.
Class: Metabolism > Carbohydrate metabolism

The pentose phosphate pathway is a process of glucose turnover that produces NADPH as reducing equivalents and pentoses as essential parts of nucleotides. There are two different phases in the pathway. One is irreversible oxidative phase in which glucose-6P is converted to ribulose-5P by oxidative decarboxylation, and NADPH is generated. The other is reversible non-oxidative phase in which phosphorylated sugars are interconverted to generate xylulose-5P, ribulose-5P, and ribose-5P. Phosphoribosyl pyrophosphate (PRPP) formed from ribose-5P is an activated compound used in the biosynthesis of histidine and purine/pyrimidine nucleotides. This pathway map also shows the Entner-Doudoroff pathway where 6-P-gluconate is dehydrated and then cleaved into pyruvate and glyceraldehyde-3P.

## Pentose phosphate pathway (Pentose phosphate cycle) (module M00004, complete in this genome)
1. beta-D-Glucose 6-phosphate => D-Glucono-1,5-lactone 6-phosphate. beta-D-Glucose 6-phosphate + NADP+ <=> D-Glucono-1,5-lactone 6-phosphate + NADPH + H+ (R02736, EC 1.1.1.363, 1.1.1.49). Catalysed by glucose-6-phosphate 1-dehydrogenase: Cs308_0821. Alternatively: beta-D-Glucose 6-phosphate + NAD+ <=> D-Glucono-1,5-lactone 6-phosphate + NADH + H+ (R10907, EC 1.1.1.363). Catalysed by glucose-6-phosphate 1-dehydrogenase: Cs308_0821.
2. D-Glucono-1,5-lactone 6-phosphate => 6-Phospho-D-gluconate. D-Glucono-1,5-lactone 6-phosphate + H2O <=> 6-Phospho-D-gluconate (R02035, EC 3.1.1.31). Catalysed by 6-phosphogluconolactonase: Cs308_0822.
3. 6-Phospho-D-gluconate => D-Ribulose 5-phosphate. 6-Phospho-D-gluconate + NADP+ <=> D-Ribulose 5-phosphate + CO2 + NADPH + H+ (R01528, EC 1.1.1.44). Catalysed by 6-phosphogluconate dehydrogenase: Cs308_0929. Alternatively: 6-Phospho-D-gluconate + NAD+ <=> D-Ribulose 5-phosphate + CO2 + NADH + H+ (R10221, EC 1.1.1.343). Catalysed by 6-phosphogluconate dehydrogenase: Cs308_0929.
4. D-Ribulose 5-phosphate <=> D-Xylulose 5-phosphate (R01529, EC 5.1.3.1). Catalysed by ribulose-phosphate 3-epimerase: Cs308_0797.
5. From the product of step 3: D-Ribulose 5-phosphate <=> D-Ribose 5-phosphate. D-Ribose 5-phosphate <=> D-Ribulose 5-phosphate (R01056, EC 5.3.1.6). Catalysed by ribose 5-phosphate isomerase A: Cs308_0747.
6. D-Ribose 5-phosphate + D-Xylulose 5-phosphate <=> Sedoheptulose 7-phosphate + D-Glyceraldehyde 3-phosphate. Sedoheptulose 7-phosphate + D-Glyceraldehyde 3-phosphate <=> D-Ribose 5-phosphate + D-Xylulose 5-phosphate (R01641, EC 2.2.1.1). Catalysed by transketolase: Cs308_0521.
7. Sedoheptulose 7-phosphate + D-Glyceraldehyde 3-phosphate <=> D-Erythrose 4-phosphate + D-Fructose 6-phosphate (R08575, EC 2.2.1.2). Catalysed by transaldolase: Cs308_0696.
8. D-Erythrose 4-phosphate + D-Xylulose 5-phosphate <=> D-Fructose 6-phosphate + D-Glyceraldehyde 3-phosphate. D-Fructose 6-phosphate + D-Glyceraldehyde 3-phosphate <=> D-Erythrose 4-phosphate + D-Xylulose 5-phosphate (R01067, EC 2.2.1.1). Catalysed by transketolase: Cs308_0521.
9. D-Fructose 6-phosphate <=> alpha-D-Glucose 6-phosphate. alpha-D-Glucose 6-phosphate <=> D-Fructose 6-phosphate (R13199, EC 5.3.1.9). Catalysed by glucose-6-phosphate isomerase: Cs308_0648.
10. alpha-D-Glucose 6-phosphate <=> beta-D-Glucose 6-phosphate (R02739, EC 5.3.1.9). Catalysed by glucose-6-phosphate isomerase: Cs308_0648.

## Further reactions
- D-Fructose 6-phosphate => D-Fructose 1,6-bisphosphate. ATP + D-Fructose 6-phosphate <=> ADP + D-Fructose 1,6-bisphosphate (R00756, EC 2.7.1.11). Catalysed by 6-phosphofructokinase 1: Cs308_0776.
- D-Fructose 1,6-bisphosphate <=> D-Glyceraldehyde 3-phosphate. D-Fructose 1,6-bisphosphate <=> Glycerone phosphate + D-Glyceraldehyde 3-phosphate (R01068, EC 4.1.2.13). Catalysed by fructose-bisphosphate aldolase, class I: Cs308_0856.
- D-Fructose 6-phosphate <=> D-Fructose 1,6-bisphosphate. Diphosphate + D-Fructose 6-phosphate <=> Orthophosphate + D-Fructose 1,6-bisphosphate (R00764, EC 2.7.1.90). Catalysed by diphosphate-dependent phosphofructokinase: Cs308_0769.
- alpha-D-Glucose 6-phosphate <=> beta-D-Fructose 6-phosphate (R02740, EC 5.3.1.9). Catalysed by glucose-6-phosphate isomerase: Cs308_0648.

## Modules complete in this genome
- Pentose phosphate pathway (Pentose phosphate cycle) (M00004)
- Pentose phosphate pathway, oxidative phase, glucose-6P => ribulose-5P (M00006)
- Pentose phosphate pathway, non-oxidative phase, fructose-6P => ribose-5P (M00007)
